Lipoprotein biosynthesis (N-acyl transfer) in Isoptericola dokdonensis DS-3

Class: Protein modification. Proteins placed by automatic annotation (unreviewed entries).

Member: apolipoprotein N-acyltransferase (EC 2.3.1.269). Genes: lnt (I598_0644, A0A161IFI9)
  N-terminal S-1,2-diacyl-sn-glyceryl-L-cysteinyl-[lipoprotein] + a glycerophospholipid = N-acyl-S-1,2-diacyl-sn-glyceryl-L-cysteinyl-[lipoprotein] + a 2-acyl-sn-glycero-3-phospholipid + H(+) [RHEA:48228]
